A KEGG organism pathway
Organism: Hippoglossus hippoglossus (Atlantic halibut) (Eukaryotes > Animals > Fishes > other Teleostei)
Derived from the reference map by orthology, which does not show that the pathway is active here.

## Reaction sequence 1
1. Tetrahydrofolate <=> 5,10-Methylenetetrahydrofolate. 5,10-Methylenetetrahydrofolate + Glycine + H2O <=> Tetrahydrofolate + L-Serine (R00945, EC 2.1.2.1). Catalysed by glycine hydroxymethyltransferase: shmt2 (117761482), 117764066, shmt1 (117766252).
2. 5,10-Methylenetetrahydrofolate <=> 5,10-Methenyltetrahydrofolate. 5,10-Methylenetetrahydrofolate + NADP+ <=> 5,10-Methenyltetrahydrofolate + NADPH (R01220, EC 1.5.1.5). Catalysed by methylenetetrahydrofolate dehydrogenase (NADP+) / methenyltetrahydrofolate cyclohydrolase / formyltetrahydrofolate synthetase: mthfd1b (117755494). Alternatively: 5,10-Methylenetetrahydrofolate + NAD+ <=> 5,10-Methenyltetrahydrofolate + NADH (R01218, EC 1.5.1.15). Catalysed by methylenetetrahydrofolate dehydrogenase(NAD+) / 5,10-methenyltetrahydrofolate cyclohydrolase: mthfd2l (117768439), mthfd2 (117768501).
3. 5,10-Methenyltetrahydrofolate <=> 10-Formyltetrahydrofolate. 5,10-Methenyltetrahydrofolate + H2O <=> 10-Formyltetrahydrofolate + H+ (R01655, EC 3.5.4.9). Catalysed by methylenetetrahydrofolate dehydrogenase (NADP+) / methenyltetrahydrofolate cyclohydrolase / formyltetrahydrofolate synthetase: mthfd1b; methylenetetrahydrofolate dehydrogenase(NAD+) / 5,10-methenyltetrahydrofolate cyclohydrolase: mthfd2l, mthfd2.
4. 10-Formyltetrahydrofolate <=> Tetrahydrofolate. Tetrahydrofolate + Formate + ATP <=> ADP + Orthophosphate + 10-Formyltetrahydrofolate (R00943, EC 6.3.4.3). Catalysed by methylenetetrahydrofolate dehydrogenase (NADP+) / methenyltetrahydrofolate cyclohydrolase / formyltetrahydrofolate synthetase: mthfd1b; monofunctional C1-tetrahydrofolate synthase, mitochondrial: mthfd1l (117757953).

## Reaction sequence 2
1. L-Methionine => S-Adenosyl-L-methionine. Orthophosphate + Diphosphate + S-Adenosyl-L-methionine <=> ATP + L-Methionine + H2O (R00177, EC 2.5.1.6). Catalysed by S-adenosylmethionine synthetase: 117753179, 117759012, 117759013, mat2ab (117768500), mat2aa (117771762), mat1a (117775676).
2. S-Adenosyl-L-methionine => S-Adenosyl-L-homocysteine. S-Adenosyl-L-methionine + DNA cytosine <=> S-Adenosyl-L-homocysteine + 5-Methylcytosine in DNA (R04858, EC 2.1.1.37). Catalysed by DNA (cytosine-5)-methyltransferase 1: dnmt1 (117765795); DNA (cytosine-5)-methyltransferase 3: 117755954, dnmt3aa (117758539).
3. S-Adenosyl-L-homocysteine => L-Homocysteine. S-Adenosyl-L-homocysteine + H2O <=> Adenosine + L-Homocysteine (R00192, EC 3.13.2.1). Catalysed by adenosylhomocysteinase: ahcyl2b (117757334), ahcy (117761461), 117761802, 117763541, ahcyl1 (117765417).
4. L-Serine + L-Homocysteine => L-Cystathionine. L-Serine + L-Homocysteine <=> L-Cystathionine + H2O (R01290, EC 4.2.1.22). Catalysed by cystathionine beta-synthase: cbsa (117775203).

## Reaction sequence 3
1. Choline => Betaine aldehyde. Choline + Acceptor <=> Betaine aldehyde + Reduced acceptor (R01025, EC 1.1.99.1). Catalysed by choline dehydrogenase: chdh (117765096).
2. Betaine aldehyde => Betaine. Betaine aldehyde + NAD+ + H2O <=> Betaine + NADH + 2 H+ (R02565, EC 1.2.1.8). Catalysed by aldehyde dehydrogenase family 7 member A1: aldh7a1 (117760379). Alternatively: Betaine aldehyde + NADP+ + H2O <=> Betaine + NADPH + 2 H+ (R02566, EC 1.2.1.8). Catalysed by aldehyde dehydrogenase family 7 member A1: aldh7a1.

## Reaction sequence 4
1. Betaine => N,N-Dimethylglycine. Betaine + L-Homocysteine <=> N,N-Dimethylglycine + L-Methionine (R02821, EC 2.1.1.5). Catalysed by betaine-homocysteine S-methyltransferase: 117767260, 117768517, 117768519, bhmt (117771585).
2. N,N-Dimethylglycine => Sarcosine. N,N-Dimethylglycine + Tetrahydrofolate + Electron-transferring flavoprotein <=> Sarcosine + 5,10-Methylenetetrahydrofolate + Reduced electron-transferring flavoprotein (R01565, EC 1.5.8.4). Catalysed by dimethylglycine dehydrogenase: dmgdh (117771689).
3. Sarcosine => Glycine. Sarcosine + Tetrahydrofolate + Electron-transferring flavoprotein <=> Glycine + 5,10-Methylenetetrahydrofolate + Reduced electron-transferring flavoprotein (R00611, EC 1.5.8.3). Catalysed by sarcosine dehydrogenase: sardh (117771594).

## Further reactions
- L-Cystathionine => L-Cysteine. L-Cystathionine + H2O <=> L-Cysteine + Ammonia + 2-Oxobutanoate (R01001, EC 4.4.1.1). Catalysed by cystathionine gamma-lyase: cth (117760285).
- 5-Methyltetrahydrofolate <=> Tetrahydrofolate. 5-Methyltetrahydrofolate + L-Homocysteine <=> Tetrahydrofolate + L-Methionine (R00946, EC 2.1.1.13). Catalysed by 5-methyltetrahydrofolate--homocysteine methyltransferase: mtr (117752382).
- Tetrahydrofolate <=> 5,10-Methylenetetrahydrofolate. [Protein]-S8-aminomethyldihydrolipoyllysine + Tetrahydrofolate <=> Dihydrolipoylprotein + 5,10-Methylenetetrahydrofolate + Ammonia (R04125, EC 2.1.2.10). Catalysed by glycine cleavage system T protein (aminomethyltransferase): amt (117764191).
- 5,10-Methylenetetrahydrofolate => 5-Methyltetrahydrofolate. 5-Methyltetrahydrofolate + NADP+ <=> 5,10-Methylenetetrahydrofolate + NADPH + H+ (R01224, EC 1.5.1.53). Catalysed by methylenetetrahydrofolate reductase (NADPH): mthfr (117765126).
- 5,10-Methylenetetrahydrofolate <=> Dihydrofolate. dUMP + 5,10-Methylenetetrahydrofolate <=> Dihydrofolate + dTMP (R02101, EC 2.1.1.45). Catalysed by thymidylate synthase: tyms (117754072).
- Dihydrofolate <=> Tetrahydrofolate. Tetrahydrofolate + NAD+ <=> Dihydrofolate + NADH + H+ (R00936, EC 1.5.1.3). Catalysed by dihydrofolate reductase: zgc:153031 (117763746), dhfr (117767895).
- Dihydrofolate <=> Tetrahydrofolate. Tetrahydrofolate + NADP+ <=> Dihydrofolate + NADPH + H+ (R00939, EC 1.5.1.3). Catalysed by dihydrofolate reductase: zgc:153031, dhfr.
- 5,10-Methenyltetrahydrofolate => Folinic acid. Folinic acid <=> 5,10-Methenyltetrahydrofolate + H2O (R02300, EC 2.1.2.10). Catalysed by glycine cleavage system T protein (aminomethyltransferase): amt.
- Folinic acid => 5,10-Methenyltetrahydrofolate. ATP + Folinic acid + H+ <=> ADP + Orthophosphate + 5,10-Methenyltetrahydrofolate (R02301, EC 6.3.3.2). Catalysed by 5-formyltetrahydrofolate cyclo-ligase: mthfs (117759526).
- 5,10-Methenyltetrahydrofolate <=> 5-Formiminotetrahydrofolate. 5-Formiminotetrahydrofolate + H+ <=> 5,10-Methenyltetrahydrofolate + Ammonia (R02302, EC 4.3.1.4). Catalysed by glutamate formiminotransferase / formiminotetrahydrofolate cyclodeaminase: ftcd (117772905).
- 5-Formiminotetrahydrofolate <=> Tetrahydrofolate. 5-Formiminotetrahydrofolate + L-Glutamate <=> Tetrahydrofolate + N-Formimino-L-glutamate (R02287, EC 2.1.2.5). Catalysed by glutamate formiminotransferase / formiminotetrahydrofolate cyclodeaminase: ftcd.
- 5,10-Methenyltetrahydrofolate => Tetrahydrofolate. 5'-Phosphoribosylglycinamide + 5,10-Methenyltetrahydrofolate + H2O <=> 5'-Phosphoribosyl-N-formylglycinamide + Tetrahydrofolate (R04326, EC 2.1.2.2). Catalysed by phosphoribosylamine--glycine ligase / phosphoribosylglycinamide formyltransferase / phosphoribosylformylglycinamidine cyclo-ligase: gart (117775805).
- Folinic acid => Tetrahydrofolate. Folinic acid + L-Glutamate <=> Tetrahydrofolate + N-Formyl-L-glutamate (R03189, EC 2.1.2.5). Catalysed by glutamate formiminotransferase / formiminotetrahydrofolate cyclodeaminase: ftcd.
- 10-Formyltetrahydrofolate => Tetrahydrofolate. 10-Formyltetrahydrofolate + NADP+ + H2O <=> Tetrahydrofolate + CO2 + NADPH + H+ (R00941, EC 1.5.1.6). Catalysed by formyltetrahydrofolate dehydrogenase: aldh1l2 (117757373), aldh1l1 (117760918).
- 10-Formyltetrahydrofolate <=> Tetrahydrofolate. 10-Formyltetrahydrofolate + 5'-Phosphoribosylglycinamide <=> Tetrahydrofolate + 5'-Phosphoribosyl-N-formylglycinamide (R04325, EC 2.1.2.2). Catalysed by phosphoribosylamine--glycine ligase / phosphoribosylglycinamide formyltransferase / phosphoribosylformylglycinamidine cyclo-ligase: gart.
- 10-Formyltetrahydrofolate <=> Tetrahydrofolate. 10-Formyltetrahydrofolate + 1-(5'-Phosphoribosyl)-5-amino-4-imidazolecarboxamide <=> Tetrahydrofolate + 1-(5'-Phosphoribosyl)-5-formamido-4-imidazolecarboxamide (R04560, EC 2.1.2.3). Catalysed by phosphoribosylaminoimidazolecarboxamide formyltransferase / IMP cyclohydrolase: atic (117754565).
- Glycine + S-Adenosyl-L-methionine => Sarcosine + S-Adenosyl-L-homocysteine. S-Adenosyl-L-methionine + Glycine <=> S-Adenosyl-L-homocysteine + Sarcosine (R00367, EC 2.1.1.20). Catalysed by glycine N-methyltransferase: gnmt (117756209).
- L-Homocysteine => L-Methionine. S-Methyl-L-methionine + L-Homocysteine <=> 2 L-Methionine (R11063, EC 2.1.1.10). Catalysed by homocysteine S-methyltransferase: zgc:172121 (117760499).
- Folate => Tetrahydrofolate. Tetrahydrofolate + 2 NAD+ <=> Folate + 2 NADH + 2 H+ (R00937, EC 1.5.1.3). Catalysed by dihydrofolate reductase: zgc:153031, dhfr.
- Folate => Tetrahydrofolate. Tetrahydrofolate + 2 NADP+ <=> Folate + 2 NADPH + 2 H+ (R00940, EC 1.5.1.3). Catalysed by dihydrofolate reductase: zgc:153031, dhfr.
- Folate <=> Dihydrofolate. Dihydrofolate + NAD+ <=> Folate + NADH + H+ (R02235, EC 1.5.1.3). Catalysed by dihydrofolate reductase: zgc:153031, dhfr.
- Folate <=> Dihydrofolate. Dihydrofolate + NADP+ <=> Folate + NADPH + H+ (R02236, EC 1.5.1.3). Catalysed by dihydrofolate reductase: zgc:153031, dhfr.

## Other genes on the map
- gldc (117767286): glycine dehydrogenase (decarboxylating), mitochondrial [K00281; EC 1.4.4.2]
- dldh (117763089): dihydrolipoyl dehydrogenase, mitochondrial [K00382; EC 1.8.1.4]
- gcshb (117759356): glycine cleavage system protein H (aminomethyl carrier), b [K02437]
- 117762690: glycine cleavage system H protein [K02437]

Name of this pathway: One carbon pool by folate - Hippoglossus hippoglossus (Atlantic halibut)
KEGG pathway hhip00670
Class: Metabolism > Metabolism of cofactors and vitamins

## Modules complete in this genome
- Methionine degradation (M00035)
- C1-unit interconversion, eukaryotes (M00141)
- Cysteine biosynthesis, homocysteine + serine => cysteine (M00338)
- Betaine biosynthesis, choline => betaine (M00555)
- Glycine cleavage system (M00621)
- Betaine metabolism, animals, betaine => glycine (M00974)
